EMBL GEMs Fructobacillus ficulneus JCM 12225: Membrane Metabolism
Organism: Fructobacillus ficulneus JCM 12225
9 reactions and 1 gene.
The model file names no subsystems; reactions are grouped by the subsystem or pathway that their identifiers have in BiGG, VMH, KEGG or MetaCyc, so a group may be only a fragment of its pathway.

reaction | equation | compartment | EC | gene rule | PMID
FASm220 | 3 H+ + (S)-Methylmalonyl-CoA + 2 NADPH + Arachidic acid → CO2 + CoA + H2O + 2 NADP+ + Methyl behenic acid | cytosol | - | WP_061993643.1 | -
FASm240 | 3 H+ + (S)-Methylmalonyl-CoA + 2 NADPH + Methyl behenic acid → CO2 + CoA + H2O + 2 NADP+ + Dimethyl lignoceric acid | cytosol | - | WP_061993643.1 | -
FASm260 | 3 H+ + (S)-Methylmalonyl-CoA + 2 NADPH + Dimethyl lignoceric acid → CO2 + CoA + H2O + 2 NADP+ + Tri-methyl hexacosanoate | cytosol | - | WP_061993643.1 | -
FASm280 | 3 H+ + (S)-Methylmalonyl-CoA + 2 NADPH + Tri-methyl hexacosanoate → CO2 + CoA + H2O + 2 NADP+ + Tetra-methyl octacosanoate | cytosol | - | WP_061993643.1 | -
PDIMAS | 2 H+ + 2 Tetra-methyl octacosanoate + Phthiocerol A → 2 H2O + Phthiocerol dimycocerosate A (Mtb) | cytosol | - | - | -
PREPTHS | 14 H+ + 2 Malonyl-CoA + 2 (S)-Methylmalonyl-CoA + 10 NADPH + Eicosanoyl-ACP (n-C20:0) → 2 CO2 + 4 CoA + 5 H2O + 10 NADP+ + Phthiocerol precursor bound ACP | cytosol | - | - | -
PREPHACPH | H2O + Phthiocerol precursor bound ACP → Acyl carrier protein + H+ + Phthiocerol precursor | cytosol | - | - | -
PHTHDLS | H+ + Phthiocerol precursor → CO2 + Phthiodolone | cytosol | - | - | -
PHTHS | S-Adenosyl-L-methionine + NADPH + Phthiodolone → S-Adenosyl-L-homocysteine + NADP+ + Phthiocerol A | cytosol | - | - | -